One subsystem of AGORA2 Tetragenococcus koreensis NBRC 106072, a genome-scale metabolic model of Tetragenococcus koreensis NBRC 106072, version 2.01: 125 reactions and 112 genes.

1. Demand for ATP, Cytosolic
   ATP + H2O -> ADP + H+ + phosphate  (cytosol)

2. DNA replication
   -> DNA replication  (cytosol)
   Genes: Tetragenococcus_koreensis_NBRC_106072__.RAST.CDS.80 and Tetragenococcus_koreensis_NBRC_106072__.RAST.CDS.275 and Tetragenococcus_koreensis_NBRC_106072__.RAST.CDS.725 and Tetragenococcus_koreensis_NBRC_106072__.RAST.CDS.717 and Tetragenococcus_koreensis_NBRC_106072__.RAST.CDS.884 and Tetragenococcus_koreensis_NBRC_106072__.RAST.CDS.883 and Tetragenococcus_koreensis_NBRC_106072__.RAST.CDS.278 and Tetragenococcus_koreensis_NBRC_106072__.RAST.CDS.1360 and unknown gene and Tetragenococcus_koreensis_NBRC_106072__.RAST.CDS.1351 and Tetragenococcus_koreensis_NBRC_106072__.RAST.CDS.1352 and Tetragenococcus_koreensis_NBRC_106072__.RAST.CDS.737 and Tetragenococcus_koreensis_NBRC_106072__.RAST.CDS.1244 and Tetragenococcus_koreensis_NBRC_106072__.RAST.CDS.726 and Tetragenococcus_koreensis_NBRC_106072__.RAST.CDS.219 and Tetragenococcus_koreensis_NBRC_106072__.RAST.CDS.277 and Tetragenococcus_koreensis_NBRC_106072__.RAST.CDS.281 and Tetragenococcus_koreensis_NBRC_106072__.RAST.CDS.1061 and (Tetragenococcus_koreensis_NBRC_106072__.RAST.CDS.2124 or Tetragenococcus_koreensis_NBRC_106072__.RAST.CDS.497) and Tetragenococcus_koreensis_NBRC_106072__.RAST.CDS.863 and Tetragenococcus_koreensis_NBRC_106072__.RAST.CDS.282 and Tetragenococcus_koreensis_NBRC_106072__.RAST.CDS.85 and unknown gene

3. Protein biosynthesis
   -> Protein biosynthesis  (cytosol)
   Genes: Tetragenococcus_koreensis_NBRC_106072__.RAST.CDS.1137 and Tetragenococcus_koreensis_NBRC_106072__.RAST.CDS.781 and Tetragenococcus_koreensis_NBRC_106072__.RAST.CDS.1164 and unknown gene and Tetragenococcus_koreensis_NBRC_106072__.RAST.CDS.1450 and Tetragenococcus_koreensis_NBRC_106072__.RAST.CDS.1445 and Tetragenococcus_koreensis_NBRC_106072__.RAST.CDS.314 and Tetragenococcus_koreensis_NBRC_106072__.RAST.CDS.74 and Tetragenococcus_koreensis_NBRC_106072__.RAST.CDS.218 and Tetragenococcus_koreensis_NBRC_106072__.RAST.CDS.1443 and (Tetragenococcus_koreensis_NBRC_106072__.RAST.CDS.1448 or Tetragenococcus_koreensis_NBRC_106072__.RAST.CDS.1571) and (Tetragenococcus_koreensis_NBRC_106072__.RAST.CDS.474 or Tetragenococcus_koreensis_NBRC_106072__.RAST.CDS.1569 or Tetragenococcus_koreensis_NBRC_106072__.RAST.CDS.69) and Tetragenococcus_koreensis_NBRC_106072__.RAST.CDS.1479 and Tetragenococcus_koreensis_NBRC_106072__.RAST.CDS.1462 and Tetragenococcus_koreensis_NBRC_106072__.RAST.CDS.1446 and Tetragenococcus_koreensis_NBRC_106072__.RAST.CDS.1434 and Tetragenococcus_koreensis_NBRC_106072__.RAST.CDS.489 and Tetragenococcus_koreensis_NBRC_106072__.RAST.CDS.2096 and Tetragenococcus_koreensis_NBRC_106072__.RAST.CDS.797 and Tetragenococcus_koreensis_NBRC_106072__.RAST.CDS.882 and Tetragenococcus_koreensis_NBRC_106072__.RAST.CDS.1021 and Tetragenococcus_koreensis_NBRC_106072__.RAST.CDS.76 and Tetragenococcus_koreensis_NBRC_106072__.RAST.CDS.1459 and Tetragenococcus_koreensis_NBRC_106072__.RAST.CDS.1452 and Tetragenococcus_koreensis_NBRC_106072__.RAST.CDS.1523 and Tetragenococcus_koreensis_NBRC_106072__.RAST.CDS.1438 and Tetragenococcus_koreensis_NBRC_106072__.RAST.CDS.2128 and Tetragenococcus_koreensis_NBRC_106072__.RAST.CDS.862 and Tetragenococcus_koreensis_NBRC_106072__.RAST.CDS.833 and Tetragenococcus_koreensis_NBRC_106072__.RAST.CDS.1458 and Tetragenococcus_koreensis_NBRC_106072__.RAST.CDS.107 and Tetragenococcus_koreensis_NBRC_106072__.RAST.CDS.283 and Tetragenococcus_koreensis_NBRC_106072__.RAST.CDS.1524 and Tetragenococcus_koreensis_NBRC_106072__.RAST.CDS.1177 and Tetragenococcus_koreensis_NBRC_106072__.RAST.CDS.1453 and Tetragenococcus_koreensis_NBRC_106072__.RAST.CDS.880 and Tetragenococcus_koreensis_NBRC_106072__.RAST.CDS.1435 and Tetragenococcus_koreensis_NBRC_106072__.RAST.CDS.147 and Tetragenococcus_koreensis_NBRC_106072__.RAST.CDS.1442 and Tetragenococcus_koreensis_NBRC_106072__.RAST.CDS.1451 and Tetragenococcus_koreensis_NBRC_106072__.RAST.CDS.796 and Tetragenococcus_koreensis_NBRC_106072__.RAST.CDS.1437 and Tetragenococcus_koreensis_NBRC_106072__.RAST.CDS.1449 and Tetragenococcus_koreensis_NBRC_106072__.RAST.CDS.2075 and Tetragenococcus_koreensis_NBRC_106072__.RAST.CDS.1436 and Tetragenococcus_koreensis_NBRC_106072__.RAST.CDS.1454 and Tetragenococcus_koreensis_NBRC_106072__.RAST.CDS.168 and Tetragenococcus_koreensis_NBRC_106072__.RAST.CDS.1444 and Tetragenococcus_koreensis_NBRC_106072__.RAST.CDS.1730 and Tetragenococcus_koreensis_NBRC_106072__.RAST.CDS.1440 and Tetragenococcus_koreensis_NBRC_106072__.RAST.CDS.2076 and Tetragenococcus_koreensis_NBRC_106072__.RAST.CDS.255 and Tetragenococcus_koreensis_NBRC_106072__.RAST.CDS.1176 and Tetragenococcus_koreensis_NBRC_106072__.RAST.CDS.276 and Tetragenococcus_koreensis_NBRC_106072__.RAST.CDS.989 and Tetragenococcus_koreensis_NBRC_106072__.RAST.CDS.274 and Tetragenococcus_koreensis_NBRC_106072__.RAST.CDS.1441 and Tetragenococcus_koreensis_NBRC_106072__.RAST.CDS.1460 and Tetragenococcus_koreensis_NBRC_106072__.RAST.CDS.1530 and Tetragenococcus_koreensis_NBRC_106072__.RAST.CDS.380 and Tetragenococcus_koreensis_NBRC_106072__.RAST.CDS.272 and Tetragenococcus_koreensis_NBRC_106072__.RAST.CDS.75 and Tetragenococcus_koreensis_NBRC_106072__.RAST.CDS.1447 and Tetragenococcus_koreensis_NBRC_106072__.RAST.CDS.109 and Tetragenococcus_koreensis_NBRC_106072__.RAST.CDS.1138 and Tetragenococcus_koreensis_NBRC_106072__.RAST.CDS.1735 and Tetragenococcus_koreensis_NBRC_106072__.RAST.CDS.985 and Tetragenococcus_koreensis_NBRC_106072__.RAST.CDS.795 and Tetragenococcus_koreensis_NBRC_106072__.RAST.CDS.1146 and Tetragenococcus_koreensis_NBRC_106072__.RAST.CDS.2468 and Tetragenococcus_koreensis_NBRC_106072__.RAST.CDS.256 and Tetragenococcus_koreensis_NBRC_106072__.RAST.CDS.1439 and Tetragenococcus_koreensis_NBRC_106072__.RAST.CDS.1531 and Tetragenococcus_koreensis_NBRC_106072__.RAST.CDS.637 and Tetragenococcus_koreensis_NBRC_106072__.RAST.CDS.975 and Tetragenococcus_koreensis_NBRC_106072__.RAST.CDS.1226 and Tetragenococcus_koreensis_NBRC_106072__.RAST.CDS.881

4. RNA transcription
   -> RNA transcription  (cytosol)
   Genes: unknown gene and Tetragenococcus_koreensis_NBRC_106072__.RAST.CDS.182 and Tetragenococcus_koreensis_NBRC_106072__.RAST.CDS.199 and Tetragenococcus_koreensis_NBRC_106072__.RAST.CDS.1245 and Tetragenococcus_koreensis_NBRC_106072__.RAST.CDS.544 and Tetragenococcus_koreensis_NBRC_106072__.RAST.CDS.545 and Tetragenococcus_koreensis_NBRC_106072__.RAST.CDS.284 and Tetragenococcus_koreensis_NBRC_106072__.RAST.CDS.1461 and Tetragenococcus_koreensis_NBRC_106072__.RAST.CDS.470 and Tetragenococcus_koreensis_NBRC_106072__.RAST.CDS.718 and unknown gene and Tetragenococcus_koreensis_NBRC_106072__.RAST.CDS.831 and Tetragenococcus_koreensis_NBRC_106072__.RAST.CDS.200

Boundary reactions, cytosol, leaves the system: 2-(Hydroxymethyl)phenol; 4-Hydroxy-benzyl alcohol; 5-deoxyribose; Hydroquinone; L-homocysteine.

Boundary reactions, cytosol, both ways: 4,5-dihydroxy-2,3-pentanedione; Produced biomass; Peptidoglycan polymer (n-1 subunits).

Boundary reactions, extracellular space, both ways: meso-2,6-Diaminoheptanedioate; Acetate; Acetaldehyde; N-acetyl-D-glucosamine; 2-Oxoglutarate; L-alanyl-L-aspartate; L-alanyl-L-glutamine; L-alanyl-L-glutamate; L-alanylglycine; L-alanyl-L-histidine; L-alanyl-L-leucine; L-alanyl-L-threonine; Allantoin; L-arabinose; Arbutin; L-arginine; Arsenobetaine; L-asparagine; Biotin; calcium(2+); Cadmium; cellobiose; L-cysteinylglycine; Choline; Choline sulfate; Chloride; Carbon dioxide; Co2+; L-Carnitine; chromate; cytosine; crotonobetaine; Cu2+; 2-deoxy-D-ribose; Ethanol; Fe2+; Fe3+; Folate; Formate; D-Fructose; D-Galactose; galactitol; D-Glucosamine; gamma-butyrobetaine; D-glucose; D-gluconate; L-glutamine; Glycyl-L-asparagine; Glycyl-L-aspartate; glycine betaine; Glycerol; Gly-Cys; Glycyl-L-glutamine; Glycyl-L-glutamate; Glycylleucine; Glycyl-L-methionine; Glycylphenylalanine; Glycylproline; Glycyl-L-tyrosine; proton; Water; Hg2+; L-histidine; Hypoxanthine; L-isoleucine; potassium; L-lactate; Lactose; L-leucine; L-malate; Maltose; D-Mannose; D-Methionine; L-methionine; L-methionyl-L-alanine; L-methionine-R-sulfoxide; L-Methionine Sulfoxide; magnesium; Mn2+; D-Mannitol; Menaquinone 7; Sodium; Nicotinate; Ammonium; Nitrite; O2; Ornithine; Lead; L-phenylalanine; Protoheme; hydrogenphosphate; (R)-Pantothenate; Diphosphate; L-proline; Putrescine; D-ribose; Riboflavin; Salicin; D-glucitol; Siroheme; sulfate; Spermidine; Succinate; Sucrose; Thiamin; Trehalose; L-tryptophan; L-tyrosine; uracil; L-valine; aldehydo-D-xylose; xylitol; Zinc.

Subsystem: Exchange/demand reaction